Glycolysis in Brachyspira hyodysenteriae ATCC 27164

Class: Carbohydrate degradation. Proteins placed by automatic annotation (unreviewed entries).

Sub-pathway: D-glyceraldehyde 3-phosphate and glycerone phosphate from D-glucose
Step 2 of 4: glucose-6-phosphate isomerase (EC 5.3.1.9). Genes: pgi (BHYOB78_10380, A0A3B6VT52)
  alpha-D-glucose 6-phosphate = beta-D-fructose 6-phosphate [RHEA:11816]
Step 3 of 4: 6-phosphofructokinase (EC 2.7.1.11). Genes: pfkA (BHYOB78_03950, A0A3B6W3G0)
  beta-D-fructose 6-phosphate + ATP = beta-D-fructose 1,6-bisphosphate + ADP + H(+) [RHEA:16109]

Sub-pathway: D-glyceraldehyde 3-phosphate from glycerone phosphate
Step 1 of 1: triose-phosphate isomerase (EC 5.3.1.1). Genes: tpiA (BHYOB78_09855, A0A3B6VSW1)
  D-glyceraldehyde 3-phosphate = dihydroxyacetone phosphate [RHEA:18585]

Sub-pathway: pyruvate from D-glyceraldehyde 3-phosphate
Step 2 of 5: phosphoglycerate kinase (EC 2.7.2.3). Genes: pgk (BHYOB78_07665, A0A3B6VSF7)
  (2R)-3-phosphoglycerate + ATP = (2R)-3-phospho-glyceroyl phosphate + ADP [RHEA:14801]
Step 3 of 5: phosphoglycerate mutase (2,3-diphosphoglycerate-dependent) (EC 5.4.2.11); phosphoglycerate mutase (2,3-diphosphoglycerate-independent) (EC 5.4.2.12). Genes: gpmA (BHYOB78_06715, A0A3B6VVA1)
  (2R)-2-phosphoglycerate = (2R)-3-phosphoglycerate [RHEA:15901]
Step 4 of 5: phosphopyruvate hydratase (EC 4.2.1.11). Genes: eno (BHYOB78_06685, A0A3B6VSD3)
  (2R)-2-phosphoglycerate = phosphoenolpyruvate + H2O [RHEA:10164]
Step 5 of 5: pyruvate kinase (EC 2.7.1.40). Genes: BHYOB78_02915 (A0A3B6VQA1)
  pyruvate + ATP = phosphoenolpyruvate + ADP + H(+) [RHEA:18157]
